# Glycolysis / Gluconeogenesis - Burkholderia multivorans ATCC 17616 (Tohoku)
KEGG pathway bmj00010
Organism: Burkholderia multivorans ATCC 17616 (Tohoku) (Prokaryotes > Bacteria > Betaproteobacteria > Burkholderia)
Projected from a reference pathway through KEGG orthologs, so not all of it need apply to this organism.
Class: Metabolism > Carbohydrate metabolism

Glycolysis is the process of converting glucose into pyruvate and generating small amounts of ATP (energy) and NADH (reducing power). It is a central pathway that produces important precursor metabolites: six-carbon compounds of glucose-6P and fructose-6P and three-carbon compounds of glycerone-P, glyceraldehyde-3P, glycerate-3P, phosphoenolpyruvate, and pyruvate. Acetyl-CoA, another important precursor metabolite, is produced by oxidative decarboxylation of pyruvate. When the enzyme genes of this pathway are examined in completely sequenced genomes, the reaction steps of three-carbon compounds from glycerone-P to pyruvate form a conserved core module, which is found in almost all organisms and which sometimes contains operon structures in bacterial genomes. Gluconeogenesis is a synthesis pathway of glucose from noncarbohydrate precursors. It is essentially a reversal of glycolysis with minor variations of alternative paths.

Glycolysis (Embden-Meyerhof pathway), glucose => pyruvate (module M00001, complete in this genome)
Step 1: alpha-D-Glucose => alpha-D-Glucose 6-phosphate. ATP + alpha-D-Glucose <=> ADP + alpha-D-Glucose 6-phosphate (R01786, EC 2.7.1.2). Catalysed by glucokinase: glk (BMULJ_00800).
Step 2: alpha-D-Glucose 6-phosphate <=> D-Fructose 6-phosphate (R13199, EC 5.3.1.9). Catalysed by glucose-6-phosphate isomerase: pgi (BMULJ_01886).
Step 3: D-Fructose 6-phosphate => D-Fructose 1,6-bisphosphate. ATP + D-Fructose 6-phosphate <=> ADP + D-Fructose 1,6-bisphosphate (R00756, EC 2.7.1.11). Catalysed by 6-phosphofructokinase 2: fruK (BMULJ_05650).
Step 4: D-Fructose 1,6-bisphosphate <=> Glycerone phosphate + D-Glyceraldehyde 3-phosphate (R01068, EC 4.1.2.13). Catalysed by fructose-bisphosphate aldolase, class II: fbaA (BMULJ_02588).
Step 5: Glycerone phosphate <=> D-Glyceraldehyde 3-phosphate. D-Glyceraldehyde 3-phosphate <=> Glycerone phosphate (R01015, EC 5.3.1.1). Catalysed by triosephosphate isomerase (TIM): tpiA (BMULJ_02238).
Step 6: D-Glyceraldehyde 3-phosphate <=> 3-Phospho-D-glyceroyl phosphate. D-Glyceraldehyde 3-phosphate + Orthophosphate + NAD+ <=> 3-Phospho-D-glyceroyl phosphate + NADH + H+ (R01061, EC 1.2.1.12). Catalysed by glyceraldehyde 3-phosphate dehydrogenase (phosphorylating): gapD (BMULJ_00490).
Step 7: 3-Phospho-D-glyceroyl phosphate <=> 3-Phospho-D-glycerate. ATP + 3-Phospho-D-glycerate <=> ADP + 3-Phospho-D-glyceroyl phosphate (R01512, EC 2.7.2.3). Catalysed by phosphoglycerate kinase: pgk (BMULJ_02590).
Step 8: 3-Phospho-D-glycerate <=> 2-Phospho-D-glycerate. 2-Phospho-D-glycerate <=> 3-Phospho-D-glycerate (R01518, EC 5.4.2.11). Catalysed by 2,3-bisphosphoglycerate-dependent phosphoglycerate mutase: gpm (BMULJ_02809); 2,3-bisphosphoglycerate-dependent phosphoglycerate mutase: gpm (BMULJ_00540).
Step 9: 2-Phospho-D-glycerate <=> Phosphoenolpyruvate. 2-Phospho-D-glycerate <=> Phosphoenolpyruvate + H2O (R00658, EC 4.2.1.11). Catalysed by enolase 1/2/3: eno (BMULJ_02091).
Step 10: Phosphoenolpyruvate => Pyruvate. ATP + Pyruvate <=> ADP + Phosphoenolpyruvate (R00200, EC 2.7.1.40). Catalysed by pyruvate kinase: pyk (BMULJ_02589).

Gluconeogenesis, oxaloacetate => fructose-6P (module M00003, complete in this genome)
Step 1: Oxaloacetate => Phosphoenolpyruvate. GTP + Oxaloacetate <=> GDP + Phosphoenolpyruvate + CO2 (R00431, EC 4.1.1.32). Catalysed by phosphoenolpyruvate carboxykinase (GTP): pckA (BMULJ_04326). Alternatively: ITP + Oxaloacetate <=> IDP + Phosphoenolpyruvate + CO2 (R00726, EC 4.1.1.32). Catalysed by phosphoenolpyruvate carboxykinase (GTP): pckA.
Step 2: Phosphoenolpyruvate <=> 2-Phospho-D-glycerate. Reaction R00658 (eno), as in step 9 of module M00001.
Step 3: 2-Phospho-D-glycerate <=> 3-Phospho-D-glycerate. Reaction R01518 (gpm), as in step 8 of module M00001.
Step 4: 3-Phospho-D-glycerate <=> 3-Phospho-D-glyceroyl phosphate. Reaction R01512 (pgk), as in step 7 of module M00001.
Step 5: 3-Phospho-D-glyceroyl phosphate <=> D-Glyceraldehyde 3-phosphate. Reaction R01061 (gapD), as in step 6 of module M00001.
Step 6: D-Glyceraldehyde 3-phosphate <=> Glycerone phosphate. Reaction R01015 (tpiA), as in step 5 of module M00001.
Step 7: Glycerone phosphate + D-Glyceraldehyde 3-phosphate <=> D-Fructose 1,6-bisphosphate. Reaction R01068 (fbaA), as in step 4 of module M00001.
Step 8: D-Fructose 1,6-bisphosphate => D-Fructose 6-phosphate. D-Fructose 1,6-bisphosphate + H2O <=> D-Fructose 6-phosphate + Orthophosphate (R00762, EC 3.1.3.11). Catalysed by fructose-1,6-bisphosphatase I: fbp1 (BMULJ_00860).

Pyruvate oxidation, pyruvate => acetyl-CoA (module M00307, complete in this genome)
Step 1: Pyruvate + Thiamin diphosphate => 2-(alpha-Hydroxyethyl)thiamine diphosphate. Pyruvate + Thiamin diphosphate <=> 2-(alpha-Hydroxyethyl)thiamine diphosphate + CO2 (R00014, EC 1.2.4.1). Catalysed by pyruvate dehydrogenase E1 component: aceE (BMULJ_02121).
Step 2: 2-(alpha-Hydroxyethyl)thiamine diphosphate + Enzyme N6-(lipoyl)lysine <=> [Dihydrolipoyllysine-residue acetyltransferase] S-acetyldihydrolipoyllysine + Thiamin diphosphate (R03270, EC 1.2.4.1). Catalysed by pyruvate dehydrogenase E1 component: aceE.
Step 3: [Dihydrolipoyllysine-residue acetyltransferase] S-acetyldihydrolipoyllysine <=> Acetyl-CoA + Enzyme N6-(dihydrolipoyl)lysine. Acetyl-CoA + Enzyme N6-(dihydrolipoyl)lysine <=> CoA + [Dihydrolipoyllysine-residue acetyltransferase] S-acetyldihydrolipoyllysine (R02569, EC 2.3.1.12). Catalysed by pyruvate dehydrogenase E2 component (dihydrolipoyllysine-residue acetyltransferase): pdhC (BMULJ_02120), pdhC (BMULJ_01807).
* Alternative to steps 1-3: Pyruvate => Acetyl-CoA. Pyruvate + CoA + NAD+ <=> Acetyl-CoA + CO2 + NADH + H+ (R00209, EC 1.2.1.104). Catalysed by pyruvate dehydrogenase E1 component: aceE; dihydrolipoyl dehydrogenase: pdhD (BMULJ_01495), pdhD (BMULJ_02119), pdhD (BMULJ_04552); pyruvate dehydrogenase E2 component (dihydrolipoyllysine-residue acetyltransferase): pdhC.
Step 4: Enzyme N6-(dihydrolipoyl)lysine <=> Enzyme N6-(lipoyl)lysine. Enzyme N6-(dihydrolipoyl)lysine + NAD+ <=> Enzyme N6-(lipoyl)lysine + NADH + H+ (R07618, EC 1.8.1.4). Catalysed by dihydrolipoyl dehydrogenase: pdhD.

Further reactions
* alpha-D-Glucose <=> beta-D-Glucose (R01602, EC 5.1.3.3). Catalysed by aldose 1-epimerase: galM (BMULJ_06129), BMULJ_00477, galM (BMULJ_04300).
* beta-D-Glucose => beta-D-Glucose 6-phosphate. ATP + beta-D-Glucose <=> ADP + beta-D-Glucose 6-phosphate (R01600, EC 2.7.1.2). Catalysed by glucokinase: glk.
* alpha-D-Glucose 6-phosphate <=> beta-D-Glucose 6-phosphate (R02739, EC 5.3.1.9). Catalysed by glucose-6-phosphate isomerase: pgi.
* alpha-D-Glucose 6-phosphate <=> beta-D-Fructose 6-phosphate (R02740, EC 5.3.1.9). Catalysed by glucose-6-phosphate isomerase: pgi.
* D-Glyceraldehyde 3-phosphate => 3-Phospho-D-glycerate. D-Glyceraldehyde 3-phosphate + NADP+ + H2O <=> 3-Phospho-D-glycerate + NADPH + H+ (R01058, EC 1.2.1.9). Catalysed by glyceraldehyde-3-phosphate dehydrogenase (NADP+): BMULJ_03357.
* Pyruvate <=> Phosphoenolpyruvate. ATP + Pyruvate + H2O <=> AMP + Phosphoenolpyruvate + Orthophosphate (R00199, EC 2.7.9.2). Catalysed by pyruvate, water dikinase: ppsA (BMULJ_05585), ppsA (BMULJ_01973).
* Acetate => Acetyl-CoA. ATP + Acetate + CoA <=> AMP + Diphosphate + Acetyl-CoA (R00235, EC 6.2.1.1). Catalysed by acetyl-CoA synthetase: acs (BMULJ_02173), acs (BMULJ_01250), acs (BMULJ_05550), acs (BMULJ_06153), acs (BMULJ_04860).
* Acetaldehyde <=> Acetate. Acetaldehyde + NAD+ + H2O <=> Acetate + NADH + H+ (R00710, EC 1.2.1.3). Catalysed by aldehyde dehydrogenase (NAD+): BMULJ_02384, BMULJ_05513, BMULJ_01737, betB (BMULJ_03530), BMULJ_05456.
* Acetaldehyde <=> Acetate. Acetaldehyde + NADP+ + H2O <=> Acetate + NADPH + H+ (R00711, EC 1.2.1.-). Catalysed by aldehyde dehydrogenase: BMULJ_03133.
* Ethanol <=> Acetaldehyde. Ethanol + NADP+ <=> Acetaldehyde + NADPH + H+ (R00746, EC 1.1.1.2). Catalysed by alcohol dehydrogenase (NADP+): adh (BMULJ_00130), adh (BMULJ_03716).
* Ethanol <=> Acetaldehyde. Ethanol + NAD+ <=> Acetaldehyde + NADH + H+ (R00754, EC 1.1.1.1). Catalysed by alcohol dehydrogenase: adh (BMULJ_01740); S-(hydroxymethyl)glutathione dehydrogenase / alcohol dehydrogenase: adhC (BMULJ_02567), adhC (BMULJ_05877); alcohol dehydrogenase, propanol-preferring: adh (BMULJ_05620), adh (BMULJ_03339).
* D-Glucose 1-phosphate <=> alpha-D-Glucose 6-phosphate (R00959, EC 5.4.2.2). Catalysed by phosphomannomutase / phosphoglucomutase: manB (BMULJ_00739).
* Ethanol <=> Acetaldehyde. Ethanol + 2 Ferricytochrome c <=> 2 Ferrocytochrome c + Acetaldehyde + 2 H+ (R05198, EC 1.1.2.8). Catalysed by alcohol dehydrogenase (cytochrome c): BMULJ_05554.
* Ethanol => Acetaldehyde. Ethanol + Ubiquinone <=> Acetaldehyde + Ubiquinol (R09479, EC 1.1.5.5). Catalysed by alcohol dehydrogenase (quinone), cytochrome c subunit: cccA (BMULJ_04126), cccA (BMULJ_04290).

Compounds on the reference map, across all species
Pyruvate; Acetyl-CoA; D-Glucose; Acetate; Oxaloacetate; Thiamin diphosphate; Phosphoenolpyruvate; Acetaldehyde; D-Fructose 6-phosphate; D-Glucose 1-phosphate; Glycerone phosphate; D-Glyceraldehyde 3-phosphate; (S)-Lactate; 3-Phospho-D-glycerate; beta-D-Glucose; 3-Phospho-D-glyceroyl phosphate; alpha-D-Glucose; D-Fructose 1,6-bisphosphate; Ethanol; 2-Phospho-D-glycerate; alpha-D-Glucose 6-phosphate; 2,3-Bisphospho-D-glycerate; beta-D-Glucose 6-phosphate; Salicin; 2-(alpha-Hydroxyethyl)thiamine diphosphate; Arbutin; Arbutin 6-phosphate; Salicin 6-phosphate; Enzyme N6-(lipoyl)lysine; Enzyme N6-(dihydrolipoyl)lysine; [Dihydrolipoyllysine-residue acetyltransferase] S-acetyldihydrolipoyllysine

Modules complete in this genome
* Glycolysis, core module involving three-carbon compounds (M00002)
* Gluconeogenesis, oxaloacetate => fructose-6P (M00003)
* Glycolysis (Embden-Meyerhof pathway), glucose => pyruvate (M00001)
* Pyruvate oxidation, pyruvate => acetyl-CoA (M00307)

Related pathways
* Citrate cycle (TCA cycle); Pentose phosphate pathway; Starch and sucrose metabolism; Pyruvate metabolism; Propanoate metabolism; Carbon fixation by Calvin cycle
